Ubiquinone and other terpenoid-quinone biosynthesis - Methylobacterium durans
KEGG pathway mets00130
Organism: Methylobacterium durans (Prokaryotes > Bacteria > Alphaproteobacteria > Methylobacterium)
Genes are placed on KEGG's reference pathway by orthology. The organism may not use every step.
Class: Metabolism > Metabolism of cofactors and vitamins

Ubiquinone biosynthesis, prokaryotes, chorismate (+ polyprenyl-PP) => ubiquinol (module M00117, partly present)
1. Chorismate <=> 4-Hydroxybenzoate. Reaction R01302. No gene is listed for this step.
2. 4-Hydroxybenzoate + all-trans-Polyprenyl diphosphate => 4-Hydroxy-3-polyprenylbenzoate. all-trans-Polyprenyl diphosphate + 4-Hydroxybenzoate <=> 4-Hydroxy-3-polyprenylbenzoate + Diphosphate (R05000, EC 2.5.1.39). Catalysed by 4-hydroxybenzoate polyprenyltransferase: DK389_15230.
3. 4-Hydroxy-3-polyprenylbenzoate => 2-Polyprenylphenol. Reaction R04985. No gene is listed for this step.
4. 2-Polyprenylphenol => 2-Polyprenyl-6-hydroxyphenol. Reaction R08768. No gene is listed for this step.
5. 2-Polyprenyl-6-hydroxyphenol => 2-Polyprenyl-6-methoxyphenol. 2-Polyprenyl-6-hydroxyphenol + S-Adenosyl-L-methionine <=> 2-Polyprenyl-6-methoxyphenol + S-Adenosyl-L-homocysteine (R08769, EC 2.1.1.222). Catalysed by 2-polyprenyl-6-hydroxyphenyl methylase / 3-demethylubiquinone-9 3-methyltransferase: DK389_17285.
6. 2-Polyprenyl-6-methoxyphenol => 2-Methoxy-6-all-trans-polyprenyl-1,4-benzoquinol. 2-Polyprenyl-6-methoxyphenol + Oxygen <=> 2-Methoxy-6-all-trans-polyprenyl-1,4-benzoquinol + H2O (R12658, EC 1.14.13.-). Catalysed by 2-octaprenyl-6-methoxyphenol hydroxylase: DK389_27315, DK389_00740.
7. 2-Methoxy-6-all-trans-polyprenyl-1,4-benzoquinol => 5-Methoxy-2-methyl-3-(all-trans-polyprenyl)benzene-1,4-diol. S-Adenosyl-L-methionine + 2-Methoxy-6-all-trans-polyprenyl-1,4-benzoquinol <=> S-Adenosyl-L-homocysteine + 5-Methoxy-2-methyl-3-(all-trans-polyprenyl)benzene-1,4-diol (R09737, EC 2.1.1.201). Catalysed by demethylmenaquinone methyltransferase / 2-methoxy-6-polyprenyl-1,4-benzoquinol methylase: DK389_01165.
8. 5-Methoxy-2-methyl-3-(all-trans-polyprenyl)benzene-1,4-diol => 3-Demethylubiquinol. Reaction R12067. No gene is listed for this step.
9. 3-Demethylubiquinol => Ubiquinol. S-Adenosyl-L-methionine + 3-Demethylubiquinol <=> S-Adenosyl-L-homocysteine + Ubiquinol (R12657, EC 2.1.1.64). Catalysed by 2-polyprenyl-6-hydroxyphenyl methylase / 3-demethylubiquinone-9 3-methyltransferase: DK389_17285.

Further reactions
  Demethylmenaquinol => Menaquinol. Demethylmenaquinol + S-Adenosyl-L-methionine <=> Menaquinol + S-Adenosyl-L-homocysteine (R09736, EC 2.1.1.163). Catalysed by demethylmenaquinone methyltransferase / 2-methoxy-6-polyprenyl-1,4-benzoquinol methylase: DK389_01165.
  Phylloquinone => Phylloquinol. Phylloquinone + NADH + H+ <=> Phylloquinol + NAD+ (R03816, EC 1.6.5.2). Catalysed by NAD(P)H dehydrogenase (quinone): DK389_02940; NAD(P)H dehydrogenase (quinone): DK389_26925, DK389_01435.
  Menaquinone => Menaquinol. Menaquinone + H+ + NADH <=> Menaquinol + NAD+ (R02964, EC 1.6.5.2). Catalysed by NAD(P)H dehydrogenase (quinone): DK389_02940; NAD(P)H dehydrogenase (quinone): DK389_26925, DK389_01435.
  2-Polyprenyl-6-methoxyphenol + Oxygen <=> 2-Polyprenyl-6-methoxy-1,4-benzoquinone + H2O (R08773, EC 1.14.13.-). Catalysed by 2-octaprenyl-6-methoxyphenol hydroxylase: DK389_27315, DK389_00740.
  2-Polyprenyl-6-methoxy-1,4-benzoquinone + S-Adenosyl-L-methionine <=> 2-Polyprenyl-3-methyl-6-methoxy-1,4-benzoquinone + S-Adenosyl-L-homocysteine (R08774). Catalysed by demethylmenaquinone methyltransferase / 2-methoxy-6-polyprenyl-1,4-benzoquinol methylase: DK389_01165.
